Organism: Xylanimonas cellulosilytica DSM 15894, genome GCF_000024965.1 (Actinomycetota); 9 of 11 orthologous groups of one pathway present.

- PrsA, Phosphoribosylpyrophosphate synthetase (COG0462; EC 2.7.6.1): XCEL_RS13640 (WP_012879464.1, 327 aa)
  D-ribose 5-phosphate + ATP = 5-phospho-alpha-D-ribose 1-diphosphate + AMP + H(+)
- HisG, ATP phosphoribosyltransferase (COG0040; EC 2.4.2.17): XCEL_RS08690 (WP_012878496.1, 282 aa)
  1-(5-phospho-beta-D-ribosyl)-ATP + diphosphate = 5-phospho-alpha-D-ribose 1-diphosphate + ATP
- HisI2, Phosphoribosyl-ATP pyrophosphohydrolase (COG0140; EC 3.6.1.31): XCEL_RS08685 (WP_012878495.1, 87 aa)
  1-(5-phospho-beta-D-ribosyl)-ATP + H2O = 1-(5-phospho-beta-D-ribosyl)-5'-AMP + diphosphate + H(+)
- HisI1, Phosphoribosyl-AMP cyclohydrolase (COG0139; EC 3.5.4.19): XCEL_RS07500 (WP_012878267.1, 126 aa)
  1-(5-phospho-beta-D-ribosyl)-5'-AMP + H2O = 1-(5-phospho-beta-D-ribosyl)-5-[(5-phospho-beta-D-ribosylamino)methylideneamino]imidazole-4-carboxamide
- HisA, Phosphoribosylformimino-5-aminoimidazole carboxamide ribonucleotide (ProFAR) isomerase (COG0106; EC 5.3.1.16): XCEL_RS06585 (WP_012878084.1, 243 aa)
  1-(5-phospho-beta-D-ribosyl)-5-[(5-phospho-beta-D-ribosylamino)methylideneamino]imidazole-4-carboxamide = 5-[(5-phospho-1-deoxy-D-ribulos-1-ylimino)methylamino]-1-(5-phospho-beta-D-ribosyl)imidazole-4-carboxamide
- HisF, Imidazole glycerol-phosphate, synthase subunit (COG0107; EC 4.3.2.10): XCEL_RS07485 (WP_012878264.1, 256 aa)
  5-[(5-phospho-1-deoxy-D-ribulos-1-ylimino)methylamino]-1-(5-phospho-beta-D-ribosyl)imidazole-4-carboxamide + L-glutamine = D-erythro-1-(imidazol-4-yl)glycerol 3-phosphate + 5-amino-1-(5-phospho-beta-D-ribosyl)imidazole-4-carboxamide + L-glutamate + H(+)
- HisH, Imidazole glycerol-phosphate synthase, glutamine amidotransferase subunit (COG0118; EC 4.3.2.10): XCEL_RS06580 (WP_050758454.1, 234 aa)
  5-[(5-phospho-1-deoxy-D-ribulos-1-ylimino)methylamino]-1-(5-phospho-beta-D-ribosyl)imidazole-4-carboxamide + L-glutamine = D-erythro-1-(imidazol-4-yl)glycerol 3-phosphate + 5-amino-1-(5-phospho-beta-D-ribosyl)imidazole-4-carboxamide + L-glutamate + H(+)
- HisB2, Imidazole glycerol-phosphate dehydratase (COG0131; EC 4.2.1.19): XCEL_RS06570 (WP_012878081.1, 199 aa)
  D-erythro-1-(imidazol-4-yl)glycerol 3-phosphate = 3-(imidazol-4-yl)-2-oxopropyl phosphate + H2O
- HisD, Histidinol dehydrogenase (COG0141; EC 1.1.1.23): XCEL_RS06540 (WP_012878075.1, 441 aa)
  L-histidinol + 2 NAD(+) + H2O = L-histidine + 2 NADH + 3 H(+)
Not found in this genome: HisB1/GmhB (COG0241), HIS2 (COG1387)

Pathway or system: Histidine biosynthesis.
